Organism: Fragaria x ananassa
Source: PlantRegMap
Method: promoter scan with the factor's binding motif, no further support

Genes with the motif in their promoter (554):
FANhyb_rscf00000005.1.g00050.1, FANhyb_icon19603989_s.1.g00001.1, FANhyb_icon00016620_a.1.g00001.1, FANhyb_icon17931057_o.1.g00001.1, FANhyb_icon00000440_a.1.g00001.1, FANhyb_icon20365759_s.1.g00001.1, FANhyb_rscf00001206.1.g00003.1, FANhyb_icon00045960_a.1.g00001.1, FANhyb_rscf00001855.1.g00002.1, FANhyb_icon00012281_a.1.g00001.1, FANhyb_icon18123573_r.1.g00001.1, FANhyb_icon00021506_a.1.g00001.1, FANhyb_rscf00001372.1.g00002.1, FANhyb_rscf00000129.1.g00011.1, FANhyb_icon00003135_a.1.g00001.1, FANhyb_rscf00000012.1.g00003.1, FANhyb_icon19036307_o.1.g00001.1, FANhyb_rscf00003109.1.g00001.1, FANhyb_rscf00000020.1.g00017.1, FANhyb_rscf00000173.1.g00020.1, FANhyb_rscf00002886.1.g00001.1, FANhyb_rscf00000175.1.g00006.1, FANhyb_rscf00000764.1.g00006.1, FANhyb_rscf00001396.1.g00003.1, FANhyb_icon00000614_a.1.g00001.1,
FANhyb_rscf00000623.1.g00005.1, FANhyb_rscf00000336.1.g00005.1, FANhyb_rscf00000011.1.g00023.1, FANhyb_rscf00000194.1.g00002.1, FANhyb_rscf00000341.1.g00001.1, FANhyb_rscf00000607.1.g00009.1, FANhyb_rscf00001909.1.g00001.1, FANhyb_rscf00000129.1.g00013.1, FANhyb_icon00011179_a.1.g00001.1, FANhyb_rscf00000673.1.g00007.1, FANhyb_icon20283675_s.1.g00001.1, FANhyb_rscf00000067.1.g00014.1, FANhyb_icon20021707_s.1.g00001.1, FANhyb_rscf00000151.1.g00005.1, FANhyb_rscf00000069.1.g00004.1, FANhyb_rscf00000166.1.g00019.1, FANhyb_rscf00000129.1.g00014.1, FANhyb_rscf00001279.1.g00002.1, FANhyb_rscf00003225.1.g00001.1, FANhyb_rscf00004580.1.g00001.1, FANhyb_icon00023035_a.1.g00001.1, FANhyb_rscf00003493.1.g00001.1, FANhyb_icon18681627_s.1.g00001.1, FANhyb_rscf00000929.1.g00004.1, FANhyb_rscf00001076.1.g00004.1,
FANhyb_rscf00000131.1.g00015.1, FANhyb_rscf00000057.1.g00020.1, FANhyb_icon00000831_a.1.g00001.1, FANhyb_icon00002290_a.1.g00001.1, FANhyb_rscf00000338.1.g00007.1, FANhyb_rscf00000499.1.g00004.1, FANhyb_rscf00002139.1.g00001.1, FANhyb_rscf00000651.1.g00006.1, FANhyb_icon00008310_a.1.g00001.1, FANhyb_rscf00000113.1.g00016.1, FANhyb_rscf00001509.1.g00004.1, FANhyb_rscf00001977.1.g00002.1, FANhyb_icon00003565_a.1.g00001.1, FANhyb_rscf00000386.1.g00014.1, FANhyb_rscf00000003.1.g00046.1, FANhyb_icon20510783_s.1.g00001.1, FANhyb_icon00014600_a.1.g00001.1, FANhyb_rscf00000854.1.g00001.1, FANhyb_rscf00000305.1.g00006.1, FANhyb_rscf00007021.1.g00001.1, FANhyb_icon00024652_a.1.g00001.1, FANhyb_rscf00002513.1.g00001.1, FANhyb_rscf00000655.1.g00005.1, FANhyb_rscf00000581.1.g00001.1, FANhyb_rscf00000035.1.g00011.1,
FANhyb_rscf00000157.1.g00005.1, FANhyb_rscf00001211.1.g00002.1, FANhyb_rscf00000543.1.g00005.1, FANhyb_icon18256847_o.1.g00001.1, FANhyb_rscf00000309.1.g00006.1, FANhyb_rscf00001519.1.g00003.1, FANhyb_rscf00000135.1.g00011.1, FANhyb_icon00000407_a.1.g00001.1, FANhyb_icon00007484_a.1.g00001.1, FANhyb_icon00021956_a.1.g00001.1, FANhyb_rscf00002043.1.g00002.1, FANhyb_icon00053922_a.1.g00001.1, FANhyb_rscf00000589.1.g00008.1, FANhyb_rscf00000218.1.g00003.1, FANhyb_rscf00000052.1.g00012.1, FANhyb_rscf00001324.1.g00001.1, FANhyb_icon19027257_s.1.g00001.1, FANhyb_rscf00000068.1.g00004.1, FANhyb_rscf00000221.1.g00009.1, FANhyb_rscf00000421.1.g00001.1, FANhyb_rscf00000166.1.g00018.1, FANhyb_rscf00000129.1.g00015.1, FANhyb_iscf00349159_s.1.g00001.1, FANhyb_rscf00000743.1.g00005.1, FANhyb_rscf00001878.1.g00001.1,
FANhyb_icon19372043_s.1.g00001.1, FANhyb_icon20618296_s.1.g00001.1, FANhyb_rscf00006957.1.g00001.1, FANhyb_icon00035405_a.1.g00001.1, FANhyb_rscf00001793.1.g00002.1, FANhyb_icon00008427_a.1.g00001.1, FANhyb_rscf00001216.1.g00002.1, FANhyb_icon00000451_a.1.g00001.1, FANhyb_icon00002818_a.1.g00001.1, FANhyb_rscf00001065.1.g00007.1, FANhyb_rscf00001001.1.g00004.1, FANhyb_icon00027122_a.1.g00001.1, FANhyb_rscf00005741.1.g00001.1, FANhyb_rscf00000206.1.g00012.1, FANhyb_icon00015418_a.1.g00001.1, FANhyb_rscf00002371.1.g00001.1, FANhyb_rscf00000679.1.g00005.1, FANhyb_rscf00000010.1.g00014.1, FANhyb_rscf00000412.1.g00008.1, FANhyb_icon00003716_a.1.g00001.1, FANhyb_rscf00002407.1.g00001.1, FANhyb_rscf00005498.1.g00001.1, FANhyb_icon19303839_s.1.g00001.1, FANhyb_rscf00000237.1.g00016.1, FANhyb_rscf00001695.1.g00001.1,
FANhyb_rscf00003857.1.g00001.1, FANhyb_icon00001214_a.1.g00001.1, FANhyb_icon00013700_a.1.g00001.1, FANhyb_icon19186547_s.1.g00001.1, FANhyb_icon00017892_a.1.g00001.1, FANhyb_icon19218819_s.1.g00001.1, FANhyb_rscf00000001.1.g00046.1, FANhyb_rscf00000872.1.g00002.1, FANhyb_icon00039228_a.1.g00001.1, FANhyb_icon00004937_a.1.g00001.1, FANhyb_rscf00000052.1.g00013.1, FANhyb_rscf00001142.1.g00001.1, FANhyb_rscf00006079.1.g00001.1, FANhyb_icon00020160_a.1.g00001.1, FANhyb_rscf00006469.1.g00001.1, FANhyb_rscf00000353.1.g00001.1, FANhyb_icon00031416_a.1.g00001.1, FANhyb_rscf00000131.1.g00016.1, FANhyb_rscf00002186.1.g00001.1, FANhyb_rscf00000245.1.g00015.1, FANhyb_rscf00000382.1.g00002.1, FANhyb_rscf00000440.1.g00004.1, FANhyb_rscf00004018.1.g00001.1, FANhyb_icon19062215_o.1.g00001.1, FANhyb_icon00005570_a.1.g00001.1,
FANhyb_icon00012491_a.1.g00001.1, FANhyb_rscf00004586.1.g00001.1, FANhyb_rscf00000010.1.g00035.1, FANhyb_icon00024659_a.1.g00001.1, FANhyb_rscf00000527.1.g00004.1, FANhyb_icon00008593_a.1.g00001.1, FANhyb_icon20673362_s.1.g00001.1, FANhyb_rscf00000970.1.g00001.1, FANhyb_icon19903433_s.1.g00001.1, FANhyb_rscf00004731.1.g00002.1, FANhyb_rscf00001005.1.g00003.1, FANhyb_icon00007051_a.1.g00001.1, FANhyb_rscf00000857.1.g00002.1, FANhyb_icon00004502_a.1.g00001.1, FANhyb_icon00009033_a.1.g00001.1, FANhyb_icon00017876_a.1.g00001.1, FANhyb_icon00053805_a.1.g00001.1, FANhyb_icon18572249_o.1.g00001.1, FANhyb_rscf00001127.1.g00003.1, FANhyb_icon00021016_a.1.g00001.1, FANhyb_icon00007785_a.1.g00002.1, FANhyb_icon00018273_a.1.g00001.1, FANhyb_icon00007378_a.1.g00001.1, FANhyb_rscf00000212.1.g00004.1, FANhyb_rscf00003892.1.g00003.1,
FANhyb_icon00025258_a.1.g00001.1, FANhyb_rscf00001977.1.g00001.1, FANhyb_rscf00000501.1.g00003.1, FANhyb_icon00001686_a.1.g00001.1, FANhyb_icon00000997_a.1.g00001.1, FANhyb_rscf00002443.1.g00001.1, FANhyb_icon00000235_a.1.g00001.1, FANhyb_icon18736101_o.1.g00001.1, FANhyb_icon00025281_a.1.g00001.1, FANhyb_rscf00004903.1.g00001.1, FANhyb_rscf00000835.1.g00005.1, FANhyb_rscf00000995.1.g00001.1, FANhyb_icon00012348_a.1.g00001.1, FANhyb_rscf00000169.1.g00002.1, FANhyb_icon00028811_a.1.g00001.1, FANhyb_icon00041790_a.1.g00001.1, FANhyb_icon00004732_a.1.g00001.1, FANhyb_icon00002668_a.1.g00001.1, FANhyb_icon00011967_a.1.g00001.1, FANhyb_rscf00003794.1.g00001.1, FANhyb_rscf00000004.1.g00001.1, FANhyb_rscf00000282.1.g00005.1, FANhyb_rscf00000710.1.g00003.1, FANhyb_rscf00001197.1.g00005.1, FANhyb_rscf00000502.1.g00001.1,
FANhyb_rscf00003526.1.g00001.1, FANhyb_rscf00003533.1.g00001.1, FANhyb_icon13788427_s.1.g00001.1, FANhyb_rscf00002058.1.g00001.1, FANhyb_icon00003573_a.1.g00001.1, FANhyb_icon00020486_a.1.g00001.1, FANhyb_rscf00000874.1.g00004.1, FANhyb_rscf00001223.1.g00003.1, FANhyb_icon00002796_a.1.g00001.1, FANhyb_rscf00000060.1.g00016.1, FANhyb_rscf00000813.1.g00003.1, FANhyb_rscf00000402.1.g00002.1, FANhyb_rscf00000929.1.g00005.1, FANhyb_rscf00001094.1.g00003.1, FANhyb_rscf00000072.1.g00019.1, FANhyb_rscf00002217.1.g00001.1, FANhyb_rscf00000017.1.g00020.1, FANhyb_icon00003523_a.1.g00001.1, FANhyb_rscf00000157.1.g00012.1, FANhyb_rscf00000221.1.g00005.1, FANhyb_icon00015596_a.1.g00001.1, FANhyb_rscf00000031.1.g00021.1, FANhyb_icon00009725_a.1.g00001.1, FANhyb_rscf00000324.1.g00005.1, FANhyb_icon00009670_a.1.g00001.1,
FANhyb_rscf00000715.1.g00002.1, FANhyb_rscf00006797.1.g00001.1, FANhyb_icon00008800_a.1.g00001.1, FANhyb_icon00005561_a.1.g00001.1, FANhyb_icon00004018_a.1.g00001.1, FANhyb_rscf00005097.1.g00001.1, FANhyb_rscf00000017.1.g00017.1, FANhyb_rscf00000113.1.g00015.1, FANhyb_icon17287132_o.1.g00001.1, FANhyb_icon00018666_a.1.g00001.1, FANhyb_icon00039986_a.1.g00001.1, FANhyb_rscf00000788.1.g00007.1, FANhyb_rscf00004191.1.g00001.1, FANhyb_icon00005442_a.1.g00001.1, FANhyb_rscf00000784.1.g00003.1, FANhyb_icon00026007_a.1.g00001.1, FANhyb_rscf00000085.1.g00013.1, FANhyb_icon00012769_a.1.g00001.1, FANhyb_rscf00000645.1.g00002.1, FANhyb_icon00008404_a.1.g00001.1, FANhyb_rscf00000286.1.g00007.1, FANhyb_rscf00000121.1.g00006.1, FANhyb_icon00020514_a.1.g00001.1, FANhyb_icon00001648_a.1.g00001.1, FANhyb_icon00031550_a.1.g00001.1,
FANhyb_rscf00001147.1.g00005.1, FANhyb_rscf00007064.1.g00001.1, FANhyb_rscf00000242.1.g00003.1, FANhyb_rscf00007072.1.g00001.1, FANhyb_icon00001429_a.1.g00001.1, FANhyb_rscf00000072.1.g00020.1, FANhyb_rscf00000006.1.g00003.1, FANhyb_rscf00000056.1.g00014.1, FANhyb_rscf00000069.1.g00016.1, FANhyb_rscf00001382.1.g00003.1, FANhyb_rscf00000024.1.g00031.1, FANhyb_icon19470487_s.1.g00001.1, FANhyb_rscf00000750.1.g00001.1, FANhyb_rscf00000126.1.g00013.1, FANhyb_rscf00001043.1.g00005.1, FANhyb_rscf00004315.1.g00001.1, FANhyb_rscf00000811.1.g00003.1, FANhyb_rscf00000167.1.g00003.1, FANhyb_rscf00003243.1.g00001.1, FANhyb_rscf00000556.1.g00002.1, FANhyb_icon00017135_a.1.g00001.1, FANhyb_rscf00000010.1.g00029.1, FANhyb_rscf00000107.1.g00008.1, FANhyb_rscf00000453.1.g00004.1, FANhyb_rscf00007455.1.g00001.1,
FANhyb_icon00003201_a.1.g00002.1, FANhyb_icon00016405_a.1.g00001.1, FANhyb_icon18471867_s.1.g00001.1, FANhyb_rscf00000120.1.g00006.1, FANhyb_rscf00000283.1.g00005.1, FANhyb_rscf00000009.1.g00005.1, FANhyb_icon00019977_a.1.g00001.1, FANhyb_rscf00004057.1.g00002.1, FANhyb_rscf00005388.1.g00001.1, FANhyb_rscf00000491.1.g00004.1, FANhyb_rscf00000026.1.g00016.1, FANhyb_rscf00002084.1.g00001.1, FANhyb_icon00023087_a.1.g00001.1, FANhyb_icon00047699_a.1.g00001.1, FANhyb_icon00027485_a.1.g00001.1, FANhyb_rscf00002267.1.g00002.1, FANhyb_rscf00000049.1.g00008.1, FANhyb_rscf00002662.1.g00002.1, FANhyb_rscf00000800.1.g00003.1, FANhyb_rscf00003859.1.g00001.1, FANhyb_icon00000244_a.1.g00001.1, FANhyb_icon00009991_a.1.g00001.1, FANhyb_rscf00003757.1.g00001.1, FANhyb_rscf00000898.1.g00004.1, FANhyb_icon19753151_s.1.g00001.1,
FANhyb_icon00018213_a.1.g00001.1, FANhyb_rscf00000453.1.g00008.1, FANhyb_rscf00000006.1.g00008.1, FANhyb_rscf00000073.1.g00025.1, FANhyb_rscf00005634.1.g00001.1, FANhyb_icon17542779_s.1.g00001.1, FANhyb_icon00053070_a.1.g00001.1, FANhyb_rscf00000835.1.g00004.1, FANhyb_rscf00003443.1.g00001.1, FANhyb_icon00000243_a.1.g00001.1, FANhyb_icon15971928_s.1.g00001.1, FANhyb_icon00006514_a.1.g00001.1, FANhyb_icon00010663_a.1.g00001.1, FANhyb_rscf00000463.1.g00001.1, FANhyb_icon00041703_a.1.g00001.1, FANhyb_rscf00000190.1.g00002.1, FANhyb_icon00008465_a.1.g00001.1, FANhyb_rscf00004741.1.g00001.1, FANhyb_rscf00001991.1.g00003.1, FANhyb_icon00032119_a.1.g00001.1, FANhyb_rscf00006485.1.g00001.1, FANhyb_rscf00000940.1.g00001.1, FANhyb_rscf00000730.1.g00007.1, FANhyb_icon00005967_a.1.g00001.1, FANhyb_icon20422125_s.1.g00001.1,
FANhyb_icon00003201_a.1.g00001.1, FANhyb_rscf00000126.1.g00018.1, FANhyb_icon00009001_a.1.g00001.1, FANhyb_rscf00001670.1.g00002.1, FANhyb_rscf00001648.1.g00003.1, FANhyb_icon00001737_a.1.g00001.1, FANhyb_rscf00000660.1.g00006.1, FANhyb_rscf00000165.1.g00013.1, FANhyb_icon00005020_a.1.g00001.1, FANhyb_icon00037597_a.1.g00001.1, FANhyb_rscf00000165.1.g00014.1, FANhyb_rscf00000177.1.g00010.1, FANhyb_rscf00000919.1.g00003.1, FANhyb_icon00001624_a.1.g00001.1, FANhyb_rscf00000593.1.g00004.1, FANhyb_icon00023002_a.1.g00001.1, FANhyb_rscf00000844.1.g00005.1, FANhyb_rscf00002418.1.g00002.1, FANhyb_icon00021041_a.1.g00001.1, FANhyb_rscf00005324.1.g00001.1, FANhyb_icon00007593_a.1.g00001.1, FANhyb_rscf00000800.1.g00002.1, FANhyb_rscf00000300.1.g00002.1, FANhyb_icon00000292_a.1.g00001.1, FANhyb_icon00022042_a.1.g00001.1,
FANhyb_icon19052013_o.1.g00001.1, FANhyb_icon00016677_a.1.g00001.1, FANhyb_icon00013165_a.1.g00001.1, FANhyb_rscf00000392.1.g00001.1, FANhyb_icon00009643_a.1.g00001.1, FANhyb_icon18915555_r.1.g00001.1, FANhyb_icon00014193_a.1.g00001.1, FANhyb_rscf00001855.1.g00001.1, FANhyb_icon00003471_a.1.g00001.1, FANhyb_rscf00000213.1.g00004.1, FANhyb_icon00047521_a.1.g00001.1, FANhyb_icon00017653_a.1.g00001.1, FANhyb_rscf00007327.1.g00001.1, FANhyb_rscf00001406.1.g00003.1, FANhyb_rscf00006786.1.g00001.1, FANhyb_icon00004192_a.1.g00001.1, FANhyb_rscf00000917.1.g00003.1, FANhyb_icon00002413_a.1.g00001.1, FANhyb_rscf00007411.1.g00002.1, FANhyb_rscf00002588.1.g00003.1, FANhyb_icon00000274_a.1.g00001.1, FANhyb_rscf00002651.1.g00002.1, FANhyb_rscf00000097.1.g00016.1, FANhyb_rscf00000051.1.g00019.1, FANhyb_rscf00000021.1.g00009.1,
FANhyb_icon00012438_a.1.g00001.1, FANhyb_rscf00005512.1.g00001.1, FANhyb_rscf00000061.1.g00023.1, FANhyb_rscf00001598.1.g00001.1, FANhyb_rscf00000177.1.g00011.1, FANhyb_rscf00000334.1.g00008.1, FANhyb_icon00004842_a.1.g00001.1, FANhyb_rscf00006883.1.g00001.1, FANhyb_icon00036189_a.1.g00001.1, FANhyb_rscf00006243.1.g00001.1, FANhyb_rscf00006354.1.g00001.1, FANhyb_rscf00004033.1.g00001.1, FANhyb_rscf00005631.1.g00001.1, FANhyb_icon00001383_a.1.g00001.1, FANhyb_rscf00001676.1.g00001.1, FANhyb_rscf00000854.1.g00007.1, FANhyb_rscf00000011.1.g00008.1, FANhyb_rscf00000193.1.g00007.1, FANhyb_icon20160817_s.1.g00001.1, FANhyb_rscf00001679.1.g00003.1, FANhyb_rscf00000614.1.g00001.1, FANhyb_icon00006104_a.1.g00001.1, FANhyb_rscf00001796.1.g00002.1, FANhyb_rscf00000498.1.g00004.1, FANhyb_rscf00000069.1.g00015.1,
FANhyb_rscf00000723.1.g00003.1, FANhyb_rscf00000410.1.g00006.1, FANhyb_icon20016871_s.1.g00001.1, FANhyb_icon00029718_a.1.g00001.1, FANhyb_icon20056907_s.1.g00001.1, FANhyb_rscf00004333.1.g00002.1, FANhyb_icon00002621_a.1.g00001.1, FANhyb_rscf00000118.1.g00012.1, FANhyb_rscf00000402.1.g00003.1, FANhyb_icon00027779_a.1.g00001.1, FANhyb_rscf00000971.1.g00001.1, FANhyb_icon00001073_a.1.g00001.1, FANhyb_rscf00001267.1.g00001.1, FANhyb_rscf00000058.1.g00003.1, FANhyb_rscf00001410.1.g00004.1, FANhyb_rscf00000370.1.g00004.1, FANhyb_rscf00000018.1.g00010.1, FANhyb_rscf00000198.1.g00007.1, FANhyb_rscf00006200.1.g00002.1, FANhyb_rscf00000061.1.g00001.1, FANhyb_rscf00000149.1.g00008.1, FANhyb_rscf00001641.1.g00001.1, FANhyb_rscf00000183.1.g00001.1, FANhyb_rscf00002123.1.g00003.1, FANhyb_icon00023312_a.1.g00001.1,
FANhyb_rscf00000773.1.g00007.1, FANhyb_rscf00001157.1.g00004.1, FANhyb_rscf00000672.1.g00007.1, FANhyb_icon00019055_a.1.g00001.1, FANhyb_icon00009589_a.1.g00001.1, FANhyb_icon19200745_o.1.g00001.1, FANhyb_icon00035541_a.1.g00001.1, FANhyb_icon00030523_a.1.g00001.1, FANhyb_rscf00000749.1.g00002.1, FANhyb_rscf00000005.1.g00037.1, FANhyb_rscf00001090.1.g00003.1, FANhyb_icon00010695_a.1.g00001.1, FANhyb_icon00011106_a.1.g00001.1, FANhyb_icon00014047_a.1.g00001.1, FANhyb_rscf00000183.1.g00013.1, FANhyb_icon00034497_a.1.g00001.1, FANhyb_rscf00000136.1.g00018.1, FANhyb_rscf00000145.1.g00004.1, FANhyb_icon00010174_a.1.g00001.1, FANhyb_rscf00004224.1.g00001.1, FANhyb_icon20004811_s.1.g00001.1, FANhyb_rscf00001548.1.g00002.1, FANhyb_rscf00001161.1.g00005.1, FANhyb_rscf00007372.1.g00001.1, FANhyb_rscf00002509.1.g00001.1,
FANhyb_rscf00002010.1.g00002.1, FANhyb_rscf00004598.1.g00001.1, FANhyb_rscf00000081.1.g00009.1, FANhyb_icon00046247_a.1.g00001.1, FANhyb_icon00035597_a.1.g00001.1, FANhyb_rscf00003085.1.g00001.1, FANhyb_rscf00000290.1.g00009.1, FANhyb_rscf00000081.1.g00010.1, FANhyb_icon00006644_a.1.g00001.1, FANhyb_iscf00327101_s.1.g00001.1, FANhyb_icon00023689_a.1.g00001.1, FANhyb_rscf00001100.1.g00002.1, FANhyb_icon00013000_a.1.g00001.1, FANhyb_rscf00000679.1.g00004.1, FANhyb_rscf00006012.1.g00001.1, FANhyb_rscf00000609.1.g00002.1, FANhyb_rscf00000141.1.g00006.1, FANhyb_icon00019125_a.1.g00001.1, FANhyb_icon15243355_o.1.g00001.1, FANhyb_rscf00000924.1.g00001.1, FANhyb_icon00014889_a.1.g00001.1, FANhyb_icon00005387_a.1.g00001.1, FANhyb_rscf00003329.1.g00001.1, FANhyb_rscf00000102.1.g00017.1, FANhyb_rscf00003204.1.g00001.1,
FANhyb_icon00017266_a.1.g00001.1, FANhyb_icon00008833_a.1.g00001.1, FANhyb_rscf00000097.1.g00010.1, FANhyb_rscf00005699.1.g00001.1, FANhyb_icon00034118_a.1.g00001.1, FANhyb_rscf00002298.1.g00001.1, FANhyb_icon19459271_s.1.g00001.1, FANhyb_rscf00000411.1.g00005.1, FANhyb_rscf00003623.1.g00001.1, FANhyb_rscf00003739.1.g00001.1, FANhyb_rscf00000317.1.g00005.1, FANhyb_rscf00003528.1.g00001.1, FANhyb_rscf00000460.1.g00003.1, FANhyb_icon00007171_a.1.g00001.1, FANhyb_rscf00006180.1.g00001.1, FANhyb_icon00057128_a.1.g00001.1, FANhyb_rscf00000714.1.g00002.1, FANhyb_rscf00000209.1.g00015.1, FANhyb_rscf00002108.1.g00002.1, FANhyb_icon18681627_s.1.g00002.1, FANhyb_rscf00000891.1.g00002.1, FANhyb_icon00002591_a.1.g00001.1, FANhyb_rscf00000025.1.g00011.1, FANhyb_icon00011864_a.1.g00001.1, FANhyb_rscf00002454.1.g00001.1,
FANhyb_rscf00000013.1.g00008.1, FANhyb_rscf00001570.1.g00002.1, FANhyb_icon00000525_a.1.g00001.1, FANhyb_rscf00000120.1.g00008.1, FANhyb_rscf00000469.1.g00004.1, FANhyb_rscf00001141.1.g00002.1, FANhyb_icon00010348_a.1.g00001.1, FANhyb_rscf00007339.1.g00001.1, FANhyb_rscf00001041.1.g00006.1, FANhyb_rscf00000212.1.g00012.1, FANhyb_icon19622303_s.1.g00001.1, FANhyb_icon00008924_a.1.g00001.1, FANhyb_rscf00004814.1.g00001.1, FANhyb_rscf00000037.1.g00023.1, FANhyb_rscf00000114.1.g00002.1, FANhyb_rscf00007045.1.g00001.1, FANhyb_rscf00000393.1.g00006.1, FANhyb_icon00011787_a.1.g00001.1, FANhyb_rscf00002063.1.g00001.1, FANhyb_rscf00000364.1.g00004.1, FANhyb_icon00044375_a.1.g00001.1, FANhyb_rscf00001167.1.g00001.1, FANhyb_icon00026575_a.1.g00001.1, FANhyb_rscf00000003.1.g00005.1, FANhyb_rscf00000538.1.g00002.1,
FANhyb_icon00003177_a.1.g00001.1, FANhyb_icon00004423_a.1.g00001.1, FANhyb_icon00007785_a.1.g00001.1, FANhyb_rscf00007463.1.g00001.1, FANhyb_rscf00004677.1.g00001.1, FANhyb_icon00017194_a.1.g00001.1, FANhyb_rscf00000372.1.g00006.1, FANhyb_icon20678334_s.1.g00001.1, FANhyb_rscf00000078.1.g00008.1, FANhyb_icon20310263_s.1.g00001.1, FANhyb_rscf00000991.1.g00008.1, FANhyb_rscf00000336.1.g00003.1, FANhyb_icon00007906_a.1.g00001.1, FANhyb_rscf00002570.1.g00001.1, FANhyb_rscf00000013.1.g00025.1, FANhyb_icon00002339_a.1.g00001.1, FANhyb_icon00035239_a.1.g00001.1, FANhyb_rscf00000010.1.g00010.1, FANhyb_icon00020877_a.1.g00001.1, FANhyb_icon18978361_s.1.g00001.1, FANhyb_icon17896775_s.1.g00001.1, FANhyb_icon00005507_a.1.g00001.1, FANhyb_rscf00001142.1.g00002.1, FANhyb_icon00008017_a.1.g00001.1, FANhyb_icon20255653_s.1.g00001.1,
FANhyb_rscf00000697.1.g00008.1, FANhyb_rscf00000041.1.g00018.1, FANhyb_rscf00000148.1.g00013.1, FANhyb_icon00033498_a.1.g00001.1

Regulon: FANhyb_rscf00000382.1.g00003.1 targets
